L-proline biosynthesis in Circaetus pectoralis

Class: Amino-acid biosynthesis. Proteins placed by automatic annotation (unreviewed entries).

Sub-pathway: L-glutamate 5-semialdehyde from L-glutamate
Step 2 of 2: glutamate-5-semialdehyde dehydrogenase (EC 1.2.1.41); glutamate 5-kinase (EC 2.7.2.11). Genes: Aldh18a1 (CIRPEC_R02345, A0A7L3ZSH4)
  L-glutamate 5-semialdehyde + phosphate + NADP(+) = L-glutamyl 5-phosphate + NADPH + H(+) [RHEA:19541]
  L-glutamate + ATP = L-glutamyl 5-phosphate + ADP [RHEA:14877]

Sub-pathway: L-glutamate 5-semialdehyde from L-ornithine
Step 1 of 1: ornithine aminotransferase (EC 2.6.1.13). Genes: Oat (CIRPEC_R12627, A0A7L3ZP92)
  a 2-oxocarboxylate + L-ornithine = L-glutamate 5-semialdehyde + an L-alpha-amino acid [RHEA:13877]
  L-ornithine + 2-oxoglutarate = L-glutamate 5-semialdehyde + L-glutamate [RHEA:25160]

Sub-pathway: L-proline from L-glutamate 5-semialdehyde
Step 1 of 1: pyrroline-5-carboxylate reductase (EC 1.5.1.2). Genes: Pycr2 (CIRPEC_R02398, A0A7L4AFD2)
  L-proline + NAD(+) = (S)-1-pyrroline-5-carboxylate + NADH + 2 H(+) [RHEA:14105]
  L-proline + NADP(+) = (S)-1-pyrroline-5-carboxylate + NADPH + 2 H(+) [RHEA:14109]
Step 1 of 1: pyrroline-5-carboxylate reductase (EC 1.5.1.2). Genes: Pycr3 (CIRPEC_R13942, A0A7L3ZN15)
  L-proline + NADP(+) = (S)-1-pyrroline-5-carboxylate + NADPH + 2 H(+) [RHEA:14109]
  L-proline + NAD(+) = (S)-1-pyrroline-5-carboxylate + NADH + 2 H(+) [RHEA:14105]
